AGORA2 Clostridium butyricum DKU 01, a genome-scale metabolic model of Clostridium butyricum DKU 01: subsystems with one or two reactions

Chlorocyclohexane and chlorobenzene degradation
1. 2-chloro-2,5-dihydro-5-oxofuran-2-acetate lyase (decyclizing) (2CLDHOFAL)
   2-Chloro-cis,cis-muconate + H+ <=> Hydrochloric Acid + trans-4-Carboxymethylenebut-2-en-4-olide  (cytosol)
   Genes: WP_003428725.1
2. (2R)-2-chloro-2,5-dihydro-5-oxofuran-2-acetate lyase (ring-opening) (2RCDHOFAL)
   2-Chloro-2,5-dihydro-5-oxofuran-2-acetate <=> 3-Chloro-cis,cis-muconate + H+  (cytosol)
   Genes: WP_003428725.1

Steroid metabolism
1. Acetyl-CoA:cortisol O-acetyltransferase (ACCOACORAT)
   Acetyl-CoA + cortisol <=> CoA + Hydrocortisone acetate  (cytosol)
   Genes: epsC [WP_002582125.1]

Tropane, piperidine and pyridine alkaloid biosynthesis
1. acetyl-CoA:pseudotropine O-acetyltransferase (ACCOAOAT)
   Acetyl-CoA + Pseudotropine <=> Acetylpseudotropine + CoA  (cytosol)
   Genes: WP_002582659.1 or CBDKU1_RS14305
2. acyl-CoA:pseudotropine O-acyltransferase (ACOAOAT)
   Acyl coenzyme A + Pseudotropine <=> CoA + H+ + O-Acylpseudotropine  (cytosol)
   Genes: CBDKU1_RS14305 or WP_002582659.1

Phosphonate and phosphinate metabolism
1. 2 aminoethylphosphonate pyruvate transaminase (AEPPT), EC 2.6.1.37
   (2-Aminoethyl)phosphonate + Pyruvate => L-alanine + Phosphonoacetaldehyde  (cytosol)
   Genes: CBDKU1_RS01505 or CBDKU1_RS11040 or CBDKU1_RS11025

Indole alkaloid biosynthesis
1. 17-O-acetylnorajmaline:NADP+ oxidoreductase (ANOR)
   17-O-Acetylnorajmaline + NADP+ <=> 1,2-Dihydrovomilenine + 2 H+ + NADPH  (cytosol)
   Genes: WP_003424964.1

Stilbene, coumarine and lignin synthesis
1. Beta-D-Glucosyl-2-Coumarinate Glucohydrolase (BDG2HCGHD), EC 3.2.1.21
   cis-beta-D-Glucosyl-2-hydroxycinnamate + H2O => cis-2-coumarate + D-glucose + H+  (cytosol)
   Genes: WP_003424969.1

Atrazine degradation
1. biuret amidohydrolase (BUAMDH)
   Biuret + H2O <=> Allophanate + Ammonium  (cytosol)
   Genes: CBDKU1_RS09590 or FF104_RS18355 [WP_003412053.1] or CBDKU1_RS16755 or def [WP_002579579.1]
2. Biuret amidohydrolase (BURTADH)
   Biuret + H2O + H+ <=> CO2 + Ammonium + Urea  (cytosol)
   Genes: CBDKU1_RS09590 or FF104_RS18355 [WP_003412053.1] or def [WP_002579579.1] or CBDKU1_RS16755

C5-branched dibasic acid metabolism
1. (3S)-citryl-CoA oxaloacetate-lyase (acetyl-CoA-forming) (CCOAOAAL)
   (3S)-Citryl-CoA <=> Acetyl-CoA + H+ + Oxaloacetate  (cytosol)
   Genes: mltG [WP_003409973.1] or CBDKU1_RS10515

Cyanoamino acid metabolism
1. Cyanoglycoside glucohydrolase (CGGH)
   Cyanoglucoside + H2O <=> Cyanohydrin + D-glucose  (cytosol)
   Genes: WP_003424969.1
2. (Z)-phenylacetaldehyde-oxime hydro-lyase (PACALDOHL)
   (Z)-Phenylacetaldehyde oxime <=> Benzyl cyanide + H2O  (cytosol)
   Genes: WP_003426657.1 or WP_003428986.1 or CBDKU1_RS11180 or WP_003428998.1

Benzoate degradation
1. 4-Carboxy-2-hydroxymuconate semialdehyde Hydrolase (CHMSAH)
   4-Carboxy-2-hydroxymuconate semialdehyde + H2O <=> 4-Carboxy-2-oxo-4-pentenoate + Formate + H+  (cytosol)
   Genes: CBDKU1_RS02930 or WP_003424936.1
2. 4-carboxymuconolactone decarboxylase (CMLDC), EC 4.1.1.44
   2-Carboxy-2,5-dihydro-5-oxofuran-2-acetate + H+ => 5-Oxo-4,5-dihydrofuran-2-acetate + CO2  (cytosol)
   Genes: (WP_003425721.1 or CBDKU1_RS02700 or CBDKU1_RS03965) or WP_003427532.1

Toluene degradation
1. 4-Carboxymethyl-4-methylbut-2-en-1,4-olide methylmutase (CMMBMM)
   4-Methylmuconolactone <=> 3-Methylmuconolactone  (cytosol)
   Genes: purE [WP_002579500.1]

Vitamin C metabolism
1. L-Dehydroascorbate Lactonohydrolase (DASCBH), EC 3.1.1.17
   dehydroascorbide(1-) + H2O => (4R,5S)-4,5,6-trihydroxy-2,3-dioxohexanoate + H+  (cytosol)
   Genes: WP_003431504.1

Nicotine degradation
1. 2,6-dihydroxypseudooxynicotine hydrolase (DHPONHL)
   2,6-Dihydroxypseudooxynicotine + H2O <=> 2,6-Dihydroxypyridine + 4-Methylaminobutyrate + H+  (cytosol)
   Genes: CBDKU1_RS02930 or WP_003424936.1

Caprolactam degradation
1. epsilon-Caprolactone lactonohydrolase (EPSLNCLLH)
   H2O + hexano-6-lactone <=> 6-Hydroxyhexanoate + H+  (cytosol)
   Genes: WP_003431504.1

Heparan sulfate degradation
1. B-galactosidase (Lactulose) (GALASE_LACTL)
   H2O + Lactulose => D-Fructose + D-Galactose  (cytosol)
   Genes: 1306409.3.516_16.peg or 1306409.3.521_12.peg

tRNA Charging
1. glutamyl-tRNA reductase (GLUTRR), EC 1.2.1.70
   L-Glutamyl-tRNA(Glu) + H+ + NADPH => L-Glutamate 1-semialdehyde + NADP+ + tRNA (Glu)  (cytosol)
   Genes: WP_003424963.1 or CBDKU1_RS03030
2. Glutamyl-tRNA synthetase (GLUTRS), EC 6.1.1.17
   ATP + L-glutamate + tRNA (Glu) => AMP + L-Glutamyl-tRNA(Glu) + Diphosphate  (cytosol)
   Genes: CBDKU1_RS10180

Tetrahydrobiopterin metabolism
1. GTP Cyclohydrolase I (GTPCI), EC 3.5.4.16
   GTP + H2O => 7,8-dihydroneopterin 3-triphosphate(4-) + Formate + H+  (cytosol)
   Genes: 1306409.3.1709_1.peg

Xylene degradation
1. 2-Hydroxy-6-oxo-7-methylocta-2,4-dienoate acylhydrolase (HMODAH)
   2-Hydroxy-6-oxo-7-methylocta-2,4-dienoate + H2O <=> H+ + Isobutyrate, 2-Methylpropanoate + 2-Oxopent-4-enoate  (cytosol)
   Genes: WP_003424936.1 or CBDKU1_RS02930
2. 2-hydroxymuconic semi-aldehyde (m-xylene) (HMSALD)
   Acetate + H+ + 2-Oxopent-4-enoate <=> 2-Hydroxy-6-oxo-hept-2,4-dienoate + H2O  (cytosol)
   Genes: WP_003424936.1 or CBDKU1_RS02930

Glycosphingolipid metabolism
1. Beta-Galactosidase (HMR_0819), EC 3.2.1.23
   gibberellin A1(1-) + H2O => GA2 + D-Galactose  (cytosol)
   Genes: CBDKU1_RS02590 or CBDKU1_RS02565 or CBDKU1_RS16825 or WP_035777689.1

Arachidonic acid metabolism
1. Glutathione Peroxidase (HMR_0960), EC 1.11.1.9
   5(S)-HPETE(1-) + 2 Reduced glutathione => 5(S)-HETE + Oxidized glutathione + H2O  (cytosol)
   Genes: FF104_RS21250 [WP_002581764.1] or WP_035778235.1

Bile acid synthesis
1. Propanoyl Coenzyme A C-Acyltransferase cytosolic (HMR_1710c)
   3a,7a-Dihydroxy-5b-24-oxocholestanoyl-CoA + CoA => chenodeoxycholoyl coenzyme a + Propanoyl-CoA  (cytosol)
   Genes: CBDKU1_RS02655 or WP_003428390.1 or CBDKU1_RS09245
2. Alcohol Dehydrogenase Bile Acid Biosynthesis (r0739)
   NAD+ + 5beta-cholestane-3alpha,7alpha,26-triol <=> H+ + NADH + 3alpha,7alpha-dihydroxy-5beta-cholestan-26-al  (cytosol)
   Genes: CBDKU1_RS19655

Biosynthesis of siderophore group nonribosomal peptides
1. isochorismatase (ICHORT), EC 3.3.2.1
   H2O + Isochorismate => 2,3-Dihydro-2,3-dihydroxybenzoate + Pyruvate  (cytosol)
   Genes: CBDKU1_RS19130 or CBDKU1_RS08490 or CBDKU1_RS17860
2. Isochorismate pyruvate-lyase (salicylate-forming) (SALCS2), EC 4.1.99.-
   Isochorismate => Pyruvate + Salicylic acid, o-Hydroxybenzoic acid  (cytosol)
   Genes: WP_003427391.1 or CBDKU1_RS06580

Taurine and hypotaurine metabolism
1. 3-Sulfoalanine Carboxy-Lyase (LCYSTCBOXL), EC 4.1.1.15, 4.1.1.29
   L-cysteate(1-) + H+ => CO2 + Taurine  (cytosol)
   Genes: CBDKU1_RS02510 or FF104_RS03535 [WP_051119319.1]
2. L-arginine:taurine amidinotransferase (TAUAT)
   L-arginine + Taurine <=> Ornithine + Taurocyamine  (cytosol)
   Genes: CBDKU1_RS02850 or CBDKU1_RS16650 or CBDKU1_RS16100 or CBDKU1_RS17160 or CBDKU1_RS02795

Histone phosphorylation
1. [Protein]-L-serine epimerase (LSERE)
   Protein serine <=> [Protein]-D-serine  (cytosol)
   Genes: CBDKU1_RS15325 or WP_002583054.1
2. ATP:protein-L-histidine N(pi)-phosphotransferase (PHPT)
   ATP + Protein histidine => ADP + H+ + Protein N-pros-phosphohistidine  (cytosol)
   Genes: CBDKU1_RS09490 or FF104_RS05600 [WP_003407685.1]

Limonene and pinene degradation
1. cis-2-Methyl-5-isopropylhexa-2,5-dienal dehydrogenase (MIPHDDH)
   cis-2-Methyl-5-isopropylhexa-2,5-dienal + H2O + NAD+ <=> cis-2-Methyl-5-isopropylhexa-2,5-dienoic acid + 2 H+ + NADH  (cytosol)
   Genes: asd [WP_002580489.1] or CBDKU1_RS05415
2. trans-2-Methyl-5-isopropylhexa-2,5-dienal dehydrogenase (TMIPHDH)
   H2O + NAD+ + trans-2-Methyl-5-isopropylhexa-2,5-dienal <=> 2 H+ + NADH + trans-2-Methyl-5-isopropylhexa-2,5-dienoic acid  (cytosol)
   Genes: asd [WP_002580489.1] or CBDKU1_RS05415

Primary amine metabolism
1. N-Methyl-2-oxoglutaramate methylamidohydrolase (MOGMAH)
   H2O + N-Methyl-2-oxoglutaramate <=> 2-Oxoglutarate + methylammonium  (cytosol)
   Genes: WP_003426360.1

Naphthalene degradation
1. Spore photoproduct lyase (EC 4.1.99.-) (NP2MSUCCS)
   2-Methylnaphthalene + Fumarate => Naphthyl-2-methyl-succinic acid  (cytosol)
   Genes: CBDKU1_RS06580 or WP_003427391.1
2. Acetyl-CoA:acetoacetyl-CoA transferase, alpha subunit (EC 2.8.3.8) (SNCOAT), EC 2.8.3.-
   Naphthyl-2-methyl-succinic acid + Succinyl-CoA <=> Naphthyl-2-methyl-succinyl-CoA + Succinate  (cytosol)
   Genes: unknown gene and (CBDKU1_RS04460 or CBDKU1_RS08835)

Oxalate metabolism
1. Oxalate:CoA ligase (AMP-forming) (OXACOAL), EC 6.2.1.8
   ATP + CoA + H+ + oxalate(2-) <=> AMP + oxalyl-CoA + Diphosphate  (cytosol)
   Genes: CBDKU1_RS02945

Aminophosphonate metabolism
1. phosphonoacetaldehyde hydrolase (PACTH), EC 3.11.1.1
   H2O + Phosphonoacetaldehyde => Acetaldehyde + phosphate  (cytosol)
   Genes: CBDKU1_RS01510 or WP_003424058.1

Oxidative phosphorylation
1. Inorganic Diphosphatase (PPA), EC 3.6.1.1
   H2O + Diphosphate => H+ + 2 phosphate  (cytosol)
   Genes: CBDKU1_RS11855 or WP_003408843.1

Isoquinoline alkaloid biosynthesis
1. (R)-reticuline:NADP+ oxidoreductase (RTCLNOR)
   1,2-Dehydroreticulinium + NADPH <=> NADP+ + (R)-Reticuline  (cytosol)
   Genes: WP_003406115.1 or FF104_RS04640 [WP_002579409.1] or WP_003431971.1

Carbon fixation in photosynthetic organisms
1. Sedoheptulose 1,7-bisphosphate 1-phosphohydrolase (S17BPH)
   H2O + Sedoheptulose 1,7-bisphosphate => phosphate + Sedoheptulose 7-phosphate  (cytosol)
   Genes: CBDKU1_RS08265 or WP_002579848.1 or CBDKU1_RS08275

ROS detoxification
1. Superoxide Dismutase (SPODM), EC 1.15.1.1
   2 H+ + 2 superoxide => Hydrogen peroxide + O2  (cytosol)
   Genes: CBDKU1_RS15950
2. hydrogen peroxide reductase (thioredoxin) (THIORDXi), EC 1.11.1.7
   Hydrogen peroxide + Reduced thioredoxin => 2 H2O + Oxidized thioredoxin  (cytosol)
   Genes: CBDKU1_RS05280 or CBDKU1_RS10075 or CBDKU1_RS11505